Supt6h
Organism: Rattus norvegicus (translated from human by orthology)
Identifier: A0A0G2K0J0

Regulation collected from pathway and interaction resources:
Erbb2 acts on Supt6h [DOMINO, HINT, PhosphoPoint, SPIKE; PMID 16273093, 22973453]
Signalling regulators without a cited paper, each acts on Supt6h: Cdk2 [HPRD, PhosphoSite, iPTMnet, phosphoELM]